Glycerol degradation via glycerol kinase pathway in Pullulanibacillus pueri

Class: Polyol metabolism. Proteins placed by automatic annotation (unreviewed entries).

Sub-pathway: sn-glycerol 3-phosphate from glycerol
Step 1 of 1: glycerol kinase (EC 2.7.1.30). Genes: glpK (GCM10007096_37620, A0A8J2ZYW4)
  glycerol + ATP = sn-glycerol 3-phosphate + ADP + H(+) [RHEA:21644]

Sub-pathway: glycerone phosphate from sn-glycerol 3-phosphate (anaerobic route)
Step 1 of 1: glycerol-3-phosphate dehydrogenase (EC 1.1.5.3). Genes: glpD (GCM10007096_03740, A0A8J3EK44)
  a quinone + sn-glycerol 3-phosphate = dihydroxyacetone phosphate + a quinol [RHEA:18977]
